One subsystem of EMBL GEMs Nitrosospira multiformis ATCC 25196, a genome-scale metabolic model of Nitrosospira multiformis ATCC 25196: 51 reactions and 3 genes.
The model file names no subsystems; reactions are grouped by the subsystem or pathway that their identifiers have in BiGG, VMH, KEGG or MetaCyc, so a group may be only a fragment of its pathway.

- Acetate [extracellular space] <=> Acetate [periplasm]. Acetate transport via diffusion (extracellular to periplasm), encoded by WP_011380655.1.
- D-Alanyl-D-alanine [extracellular space] <=> D-Alanyl-D-alanine [periplasm]. D-alanyl-D-alanine (DalaDala) transport via diffusion (extracellular to periplasm), no gene assigned.
- N-Acetyl-D-glucosamine(anhydrous)N-Acetylmuramic acid [extracellular space] <=> N-Acetyl-D-glucosamine(anhydrous)N-Acetylmuramic acid [periplasm]. GlcNAc-anhMurNAc transport via diffusion (extracellular to periplasm), no gene assigned.
- L-Aspartate [extracellular space] <=> L-Aspartate [periplasm]. L-aspartate transport via diffusion (extracellular to periplasm), no gene assigned.
- Butyrate (n-C4:0) [extracellular space] <=> Butyrate (n-C4:0) [periplasm]. Butyrate transport via diffusion (extracellular to periplasm), encoded by WP_011380655.1.
- Calcium [extracellular space] <=> Calcium [periplasm]. Calcium (Ca+2) transport via diffusion (extracellular to periplasm) (EC 3.6.3.8), encoded by WP_011380655.1.
- Cadmium [extracellular space] <=> Cadmium [periplasm]. Cadmium (Cd+2) transport via diffusion (extracellular to periplasm), encoded by WP_011380655.1.
- Chloride [extracellular space] <=> Chloride [periplasm]. Chloride (Cl-1) transport via diffusion (extracellular to periplasm), encoded by WP_011380655.1.
- CO2 [extracellular space] <=> CO2 [periplasm]. CO2 transport via diffusion (extracellular to periplasm), encoded by WP_011380655.1.
- Co2+ [extracellular space] <=> Co2+ [periplasm]. Cobalt (Co+2) transport via diffusion (extracellular to periplasm), encoded by WP_011380655.1.
- Cu2+ [extracellular space] <=> Cu2+ [periplasm]. Copper (Cu+2) transport via diffusion (extracellular to periplasm), encoded by WP_011380655.1.
- Cu+ [extracellular space] <=> Cu+ [periplasm]. Copper (Cu+1) transport via diffusion (extracellular to periplasm), encoded by WP_011380655.1.
- Ethanol [extracellular space] <=> Ethanol [periplasm]. Ethanol transport via diffusion (extracellular to periplasm), encoded by WP_011380655.1.
- Formaldehyde [extracellular space] <=> Formaldehyde [periplasm]. Formaldehyde transport via diffusion (extracellular to periplasm), no gene assigned.
- Fe2+ [extracellular space] <=> Fe2+ [periplasm]. Iron (II) transport via diffusion (extracellular to periplasm), encoded by WP_011380655.1.
- Fe3+ [extracellular space] <=> Fe3+ [periplasm]. Iron (III) transport via diffusion (extracellular to periplasm), encoded by WP_011380655.1.
- Formate [extracellular space] <=> Formate [periplasm]. Formate transport via diffusion (extracellular to periplasm), encoded by WP_011380655.1.
- Sn-Glycero-3-phosphoethanolamine [extracellular space] <=> Sn-Glycero-3-phosphoethanolamine [periplasm]. Glycero-3-phosphoethanolamine transport via diffusion (extracellular to periplasm), no gene assigned.
- D-Gluconate [extracellular space] <=> D-Gluconate [periplasm]. D-gluconate transport via diffusion (extracellular to periplasm), no gene assigned.
- D-Glucose [extracellular space] <=> D-Glucose [periplasm]. Glucose transport via diffusion (extracellular to periplasm), no gene assigned.
- D-Glucuronate [extracellular space] <=> D-Glucuronate [periplasm]. D-glucuronat transport via diffusion (extracellular to periplasm), encoded by WP_011380655.1.
- Glycerol [extracellular space] <=> Glycerol [periplasm]. Glycerol transport via diffusion (extracellular to periplasm), encoded by WP_011380655.1.
- H2O [extracellular space] <=> H2O [periplasm]. H2O transport via diffusion (extracellular to periplasm), encoded by WP_011380655.1 or WP_011381487.1 (can also be spontaneous).
- H2 [extracellular space] <=> H2 [periplasm]. Hydrogen transport via diffusion (extracellular to periplasm), encoded by WP_011380655.1.
- H+ [extracellular space] <=> H+ [periplasm]. Proton transport via diffusion (extracellular to periplasm), encoded by WP_011380655.1.
- Hexanoate (n-C6:0) [extracellular space] <=> Hexanoate (n-C6:0) [periplasm]. Hexanoate transport via diffusion (extracellular to periplasm), no gene assigned.
- Hypoxanthine [extracellular space] <=> Hypoxanthine [periplasm]. Hypoxanthine transport via diffusion (extracellular to periplasm), encoded by WP_011380655.1.
- L-Isoleucine [extracellular space] <=> L-Isoleucine [periplasm]. L-isoleucine transport via diffusion (extracellular to periplasm), encoded by WP_011380655.1.
- Potassium [extracellular space] <=> Potassium [periplasm]. Potassium transport via diffusion (extracellular to periplasm), encoded by WP_011380655.1.
- L-Leucine [extracellular space] <=> L-Leucine [periplasm]. L-leucine transport via diffusion (extracellular to periplasm), encoded by WP_011380655.1.
- Methanol [extracellular space] <=> Methanol [periplasm]. Methanol transport via diffusion (extracellular to periplasm), encoded by WP_011380655.1.
- Magnesium [extracellular space] <=> Magnesium [periplasm]. Magnesium (Mg+2) transport via diffusion (extracellular to periplasm), encoded by WP_011380655.1.
- Mn2+ [extracellular space] <=> Mn2+ [periplasm]. Manganese (Mn+2) transport via diffusion (extracellular to periplasm), encoded by WP_011380655.1.
- Molybdate [extracellular space] <=> Molybdate [periplasm]. Molybdate transport via diffusion (extracellular to periplasm), encoded by WP_011380655.1.
- Sodium [extracellular space] <=> Sodium [periplasm]. Sodium transport via diffusion (extracellular to periplasm), encoded by WP_011380655.1.
- Ammonium [extracellular space] <=> Ammonium [periplasm]. Ammonia transport via diffusion (extracellular to periplasm), encoded by WP_011380655.1 (can also be spontaneous).
- Nickel [extracellular space] <=> Nickel [periplasm]. Nickel transport via diffusion (extracellular to periplasm), encoded by WP_011380655.1.
- Nitrite [extracellular space] <=> Nitrite [periplasm]. Nitrite transport via diffusion (extracellular to periplasm), encoded by WP_011380655.1.
- Nitrate [extracellular space] <=> Nitrate [periplasm]. Nitrate transport via diffusion (extracellular to periplasm), encoded by WP_011380655.1.
- Phosphate [extracellular space] <=> Phosphate [periplasm]. Phosphate transport via diffusion (extracellular to periplasm), encoded by WP_011380655.1.
- Propionate (n-C3:0) [extracellular space] <=> Propionate (n-C3:0) [periplasm]. Propionate transport via diffusion, encoded by WP_011380655.1.
- Phenylpropanoate [extracellular space] <=> Phenylpropanoate [periplasm]. 3-phenylpropionate transport via diffusion (extracellular to periplasm), no gene assigned.
- L-Prolinylglycine [extracellular space] <=> L-Prolinylglycine [periplasm]. L-Prolinylglycine transport via diffusion (extracellular to periplasm), no gene assigned.
- Putrescine [extracellular space] <=> Putrescine [periplasm]. Putrescine transport via diffusion (extracellular to periplasm), no gene assigned.
- Pyruvate [extracellular space] <=> Pyruvate [periplasm]. Pyruvate transport via diffusion (extracellular to periplasm), encoded by WP_011380655.1.
- Sulfite [extracellular space] <=> Sulfite [periplasm]. Sulfite transport via diffusion (extracellular to periplasm), encoded by WP_011380655.1.
- Sulfate [extracellular space] <=> Sulfate [periplasm]. Sulfate transport via diffusion (extracellular to periplasm), encoded by WP_011380655.1.
- Thiosulfate [extracellular space] <=> Thiosulfate [periplasm]. Thiosulfate transport via diffusion (extracellular to periplasm), encoded by WP_011380655.1.
- Urea [extracellular space] <=> Urea [periplasm]. Urea transport via diffusion (extracellular to periplasm), encoded by WP_011380589.1.
- L-Valine [extracellular space] <=> L-Valine [periplasm]. L-valine transport via diffusion (extracellular to periplasm), encoded by WP_011380655.1.
- Zinc [extracellular space] <=> Zinc [periplasm]. Zinc (Zn+2) transport via diffusion (extracellular to periplasm), encoded by WP_011380655.1.

Subsystem: Transport, Outer Membrane Porin